One subsystem of phaeogem Laminaria digitata MALE, a genome-scale metabolic model of Laminaria digitata: 8 reactions and 25 genes.

- ATP + D-myo-inositol 1,3,4,5,6-pentakisphosphate => ADP + phytate + H+ in the cytosol. ATP:1D-myo-inositol 1,3,4,5,6-pentakisphosphate 2-phosphotransferase, encoded by (L_digitata_M_contig40297_1_1 and L_digitata_M_contig78375_1_1) or (L_digitata_M_contig1333_2_1) or (L_digitata_M_contig78375_1_1) or (L_digitata_M_contig40297_1_1).
- phytate + ATP => 1D-myoinositol 5-diphosphate 1,2,3,4,6-pentakisphosphate + ADP in the cytosol. 5-diphosphoinositol-1,2,3,4,6-pentakisphosphate synthase, encoded by (L_digitata_M_contig96715_2_1) or (L_digitata_M_contig35564_1_1) or (L_digitata_M_contig3625_4_1) or (L_digitata_M_contig11631_1_1 and L_digitata_M_contig5972_2_1) or (L_digitata_M_contig10678_1_1).
- ATP + 1D-myoinositol 5-diphosphate 1,2,3,4,6-pentakisphosphate => ADP + 1D-myo-inositol 1,5-bis(diphosphate) 2,3,4,6-tetrakisphosphate in the cytosol. ATP:1D-myo-inositol-5-diphosphate-pentakisphosphate phosphotransferase, encoded by (L_digitata_M_contig11631_1_1 and L_digitata_M_contig5972_2_1) or (L_digitata_M_contig3625_4_1) or (L_digitata_M_contig16869_1_1 and L_digitata_M_contig54660_1_1) or (L_digitata_M_contig1251_4_2) or (L_digitata_M_contig9653_4_1) or (L_digitata_M_contig3625_3_1 and L_digitata_M_contig34921_1_2 and L_digitata_M_contig55207_1_1 and L_digitata_M_contig16869_1_1 and L_digitata_M_contig3625_4_1 and L_digitata_M_contig5972_2_1 and L_digitata_M_contig89931_1_1 and L_digitata_M_contig33296_1_1 and L_digitata_M_contig54660_1_1 and L_digitata_M_contig11631_1_1 and L_digitata_M_contig83252_3_1 and L_digitata_M_contig5972_1_1 and L_digitata_M_contig42026_1_1 and L_digitata_M_contig45664_1_1 and L_digitata_M_contig57152_1_1 and L_digitata_M_contig42026_2_1) or (L_digitata_M_contig34921_1_2) or (L_digitata_M_contig55207_1_1) or (L_digitata_M_contig45664_1_1 and L_digitata_M_contig55207_1_1 and L_digitata_M_contig3625_4_1) or (L_digitata_M_contig55207_1_1 and L_digitata_M_contig3625_4_1) or (L_digitata_M_contig33296_1_1 and L_digitata_M_contig54660_1_1 and L_digitata_M_contig57152_1_1 and L_digitata_M_contig16869_1_1) or (L_digitata_M_contig44302_1_1) or (L_digitata_M_contig33296_1_1 and L_digitata_M_contig57152_1_1) or (L_digitata_M_contig3625_3_1 and L_digitata_M_contig34921_1_2 and L_digitata_M_contig5972_1_1 and L_digitata_M_contig83252_3_1 and L_digitata_M_contig42026_2_1) or (L_digitata_M_contig5972_1_1).
- ATP + 1D-myoinositol 5-diphosphate 1,2,3,4,6-pentakisphosphate => ADP + 3,5-bisdiphosphoinositol-1D-myo-inositol 2,3,4,6-tetrakisphosphate in the cytosol. RXN-10979, encoded by (L_digitata_M_contig16869_1_1 and L_digitata_M_contig54660_1_1) or (L_digitata_M_contig9653_4_1) or (L_digitata_M_contig1251_4_2) or (L_digitata_M_contig55207_1_1 and L_digitata_M_contig3625_4_1) or (L_digitata_M_contig33296_1_1 and L_digitata_M_contig57152_1_1) or (L_digitata_M_contig11631_1_1 and L_digitata_M_contig5972_2_1) or (L_digitata_M_contig3625_4_1) or (L_digitata_M_contig44302_1_1) or (L_digitata_M_contig34921_1_2) or (L_digitata_M_contig5972_1_1) or (L_digitata_M_contig45664_1_1 and L_digitata_M_contig55207_1_1 and L_digitata_M_contig3625_4_1) or (L_digitata_M_contig3625_3_1 and L_digitata_M_contig34921_1_2 and L_digitata_M_contig5972_1_1 and L_digitata_M_contig83252_3_1 and L_digitata_M_contig42026_2_1) or (L_digitata_M_contig55207_1_1) or (L_digitata_M_contig33296_1_1 and L_digitata_M_contig54660_1_1 and L_digitata_M_contig57152_1_1 and L_digitata_M_contig16869_1_1) or (L_digitata_M_contig3625_3_1 and L_digitata_M_contig34921_1_2 and L_digitata_M_contig55207_1_1 and L_digitata_M_contig16869_1_1 and L_digitata_M_contig3625_4_1 and L_digitata_M_contig5972_2_1 and L_digitata_M_contig89931_1_1 and L_digitata_M_contig33296_1_1 and L_digitata_M_contig54660_1_1 and L_digitata_M_contig11631_1_1 and L_digitata_M_contig83252_3_1 and L_digitata_M_contig5972_1_1 and L_digitata_M_contig42026_1_1 and L_digitata_M_contig45664_1_1 and L_digitata_M_contig57152_1_1 and L_digitata_M_contig42026_2_1).
- ATP + phytate + H+ => ADP + 1D-myo-inositol 3-diphosphate 1,2,4,5,6-pentakisphosphate in the cytosol. RXN-10971, encoded by (L_digitata_M_contig10678_1_1) or (L_digitata_M_contig96715_2_1) or (L_digitata_M_contig35564_1_1) or (L_digitata_M_contig3625_4_1) or (L_digitata_M_contig11631_1_1 and L_digitata_M_contig5972_2_1).
- 1D-myo-inositol 3-diphosphate 1,2,4,5,6-pentakisphosphate + ATP => 3,5-bisdiphosphoinositol-1D-myo-inositol 2,3,4,6-tetrakisphosphate + ADP + H+ in the cytosol. RXN-10973, encoded by (L_digitata_M_contig11631_1_1 and L_digitata_M_contig5972_2_1) or (L_digitata_M_contig45664_1_1 and L_digitata_M_contig55207_1_1 and L_digitata_M_contig3625_4_1) or (L_digitata_M_contig16869_1_1 and L_digitata_M_contig54660_1_1) or (L_digitata_M_contig9653_4_1) or (L_digitata_M_contig1251_4_2) or (L_digitata_M_contig55207_1_1 and L_digitata_M_contig3625_4_1) or (L_digitata_M_contig33296_1_1 and L_digitata_M_contig57152_1_1) or (L_digitata_M_contig3625_4_1) or (L_digitata_M_contig44302_1_1) or (L_digitata_M_contig34921_1_2) or (L_digitata_M_contig5972_1_1) or (L_digitata_M_contig3625_3_1 and L_digitata_M_contig34921_1_2 and L_digitata_M_contig5972_1_1 and L_digitata_M_contig83252_3_1 and L_digitata_M_contig42026_2_1) or (L_digitata_M_contig55207_1_1) or (L_digitata_M_contig33296_1_1 and L_digitata_M_contig54660_1_1 and L_digitata_M_contig57152_1_1 and L_digitata_M_contig16869_1_1) or (L_digitata_M_contig3625_3_1 and L_digitata_M_contig34921_1_2 and L_digitata_M_contig55207_1_1 and L_digitata_M_contig16869_1_1 and L_digitata_M_contig3625_4_1 and L_digitata_M_contig5972_2_1 and L_digitata_M_contig89931_1_1 and L_digitata_M_contig33296_1_1 and L_digitata_M_contig54660_1_1 and L_digitata_M_contig11631_1_1 and L_digitata_M_contig83252_3_1 and L_digitata_M_contig5972_1_1 and L_digitata_M_contig42026_1_1 and L_digitata_M_contig45664_1_1 and L_digitata_M_contig57152_1_1 and L_digitata_M_contig42026_2_1).
- ATP + phytate => ADP + 1D-myo-inositol 1-diphosphate 2,3,4,5,6-pentakisphosphate in the cytosol. ATP:1D-myo-inositol-hexakisphosphate phosphotransferase, encoded by (L_digitata_M_contig11631_1_1 and L_digitata_M_contig5972_2_1) or (L_digitata_M_contig45664_1_1 and L_digitata_M_contig55207_1_1 and L_digitata_M_contig3625_4_1) or (L_digitata_M_contig16869_1_1 and L_digitata_M_contig54660_1_1) or (L_digitata_M_contig9653_4_1) or (L_digitata_M_contig1251_4_2) or (L_digitata_M_contig96715_2_1) or (L_digitata_M_contig55207_1_1 and L_digitata_M_contig3625_4_1) or (L_digitata_M_contig33296_1_1 and L_digitata_M_contig57152_1_1) or (L_digitata_M_contig3625_4_1) or (L_digitata_M_contig44302_1_1) or (L_digitata_M_contig34921_1_2) or (L_digitata_M_contig5972_1_1) or (L_digitata_M_contig3625_3_1 and L_digitata_M_contig34921_1_2 and L_digitata_M_contig5972_1_1 and L_digitata_M_contig83252_3_1 and L_digitata_M_contig42026_2_1) or (L_digitata_M_contig55207_1_1) or (L_digitata_M_contig33296_1_1 and L_digitata_M_contig54660_1_1 and L_digitata_M_contig57152_1_1 and L_digitata_M_contig16869_1_1) or (L_digitata_M_contig3625_3_1 and L_digitata_M_contig34921_1_2 and L_digitata_M_contig55207_1_1 and L_digitata_M_contig16869_1_1 and L_digitata_M_contig3625_4_1 and L_digitata_M_contig5972_2_1 and L_digitata_M_contig89931_1_1 and L_digitata_M_contig33296_1_1 and L_digitata_M_contig54660_1_1 and L_digitata_M_contig11631_1_1 and L_digitata_M_contig83252_3_1 and L_digitata_M_contig5972_1_1 and L_digitata_M_contig42026_1_1 and L_digitata_M_contig45664_1_1 and L_digitata_M_contig57152_1_1 and L_digitata_M_contig42026_2_1) or (L_digitata_M_contig35564_1_1).
- 1D-myo-inositol 1-diphosphate 2,3,4,5,6-pentakisphosphate + ATP => 1D-myo-inositol 1,5-bis(diphosphate) 2,3,4,6-tetrakisphosphate + ADP in the cytosol. ATP:1D-myo-inositol 1-diphosphate 2,3,4,5,6-pentakisphosphate 5-phosphotransferase, encoded by (L_digitata_M_contig96715_2_1) or (L_digitata_M_contig16869_1_1 and L_digitata_M_contig54660_1_1) or (L_digitata_M_contig1251_4_2) or (L_digitata_M_contig9653_4_1) or (L_digitata_M_contig55207_1_1 and L_digitata_M_contig3625_4_1) or (L_digitata_M_contig33296_1_1 and L_digitata_M_contig57152_1_1) or (L_digitata_M_contig11631_1_1 and L_digitata_M_contig5972_2_1) or (L_digitata_M_contig10678_1_1) or (L_digitata_M_contig3625_4_1) or (L_digitata_M_contig44302_1_1) or (L_digitata_M_contig34921_1_2) or (L_digitata_M_contig5972_1_1) or (L_digitata_M_contig45664_1_1 and L_digitata_M_contig55207_1_1 and L_digitata_M_contig3625_4_1) or (L_digitata_M_contig3625_3_1 and L_digitata_M_contig34921_1_2 and L_digitata_M_contig5972_1_1 and L_digitata_M_contig83252_3_1 and L_digitata_M_contig42026_2_1) or (L_digitata_M_contig55207_1_1) or (L_digitata_M_contig33296_1_1 and L_digitata_M_contig54660_1_1 and L_digitata_M_contig57152_1_1 and L_digitata_M_contig16869_1_1) or (L_digitata_M_contig3625_3_1 and L_digitata_M_contig34921_1_2 and L_digitata_M_contig55207_1_1 and L_digitata_M_contig16869_1_1 and L_digitata_M_contig3625_4_1 and L_digitata_M_contig5972_2_1 and L_digitata_M_contig89931_1_1 and L_digitata_M_contig33296_1_1 and L_digitata_M_contig54660_1_1 and L_digitata_M_contig11631_1_1 and L_digitata_M_contig83252_3_1 and L_digitata_M_contig5972_1_1 and L_digitata_M_contig42026_1_1 and L_digitata_M_contig45664_1_1 and L_digitata_M_contig57152_1_1 and L_digitata_M_contig42026_2_1) or (L_digitata_M_contig35564_1_1).

Genes: L_digitata_M_contig96715_2_1, L_digitata_M_contig35564_1_1, L_digitata_M_contig3625_4_1, L_digitata_M_contig11631_1_1, L_digitata_M_contig5972_2_1, L_digitata_M_contig10678_1_1, L_digitata_M_contig16869_1_1, L_digitata_M_contig54660_1_1, L_digitata_M_contig1251_4_2, L_digitata_M_contig9653_4_1, L_digitata_M_contig3625_3_1, L_digitata_M_contig34921_1_2, L_digitata_M_contig55207_1_1, L_digitata_M_contig89931_1_1, L_digitata_M_contig33296_1_1, L_digitata_M_contig83252_3_1, L_digitata_M_contig5972_1_1, L_digitata_M_contig42026_1_1, L_digitata_M_contig45664_1_1, L_digitata_M_contig57152_1_1, L_digitata_M_contig42026_2_1, L_digitata_M_contig44302_1_1, L_digitata_M_contig40297_1_1, L_digitata_M_contig78375_1_1, L_digitata_M_contig1333_2_1

Subsystem: inositol diphosphates biosynthesis